Organism: Aurantibacter aestuarii. Proteins placed by automatic annotation (unreviewed entries).

Other members. Genes: fahA (C7H52_07430, A0A2T1N8C7)

Pathway: L-phenylalanine degradation (amino-acid degradation) in Aurantibacter aestuarii.
